Carbohydrate metabolism > trehalose metabolism
Cucumis sativus, MapMan bin assignment (MapMan store resource 536)

Identifier: 3.3
Parent bin: Carbohydrate metabolism
Child terms with annotated genes: Carbohydrate metabolism > trehalose metabolism > trehalose-6-phosphate synthase (2); Carbohydrate metabolism > trehalose metabolism > trehalose-6-phosphate phosphatase (8); Carbohydrate metabolism > trehalose metabolism > trehalase (1)

Carbohydrate metabolism > trehalose metabolism > trehalose-6-phosphate synthase (2):
- csav3_1g032890
- csav3_4g032820

Carbohydrate metabolism > trehalose metabolism > trehalose-6-phosphate phosphatase (8):
- csav3_3g003030
- csav3_1g022900
- csav3_6g045560
- csav3_4g004750
- csav3_ung144090
- csav3_3g022020
- csav3_3g016150
- csav3_ung213460

Carbohydrate metabolism > trehalose metabolism > trehalase (1):
- csav3_5g002020
